Pathway: Tryptophan metabolism - Candidatus Fluviicola riflensis
KEGG pathway flu00380
Organism: Candidatus Fluviicola riflensis (Prokaryotes > Bacteria > Bacteroidota > Fluviicola)
Projected from a reference pathway through KEGG orthologs, so not all of it need apply to this organism.
Class: Metabolism > Amino acid metabolism

[Tryptophan metabolism, tryptophan => kynurenine => 2-aminomuconate (module M00038, partly present)]
1. L-Tryptophan => L-Formylkynurenine. L-Tryptophan + Oxygen <=> L-Formylkynurenine (R00678, EC 1.13.11.11). Catalysed by tryptophan 2,3-dioxygenase: CHH17_13465, CHH17_18715.
2. L-Formylkynurenine => L-Kynurenine. Reaction R01959. No gene is listed for this step.
3. L-Kynurenine => 3-Hydroxy-L-kynurenine. L-Kynurenine + Oxygen + NADPH + H+ <=> 3-Hydroxy-L-kynurenine + NADP+ + H2O (R01960, EC 1.14.13.9). Catalysed by kynurenine 3-monooxygenase: CHH17_19230.
4. 3-Hydroxy-L-kynurenine => 3-Hydroxyanthranilate. 3-Hydroxy-L-kynurenine + H2O <=> 3-Hydroxyanthranilate + L-Alanine (R02668, EC 3.7.1.3). Catalysed by kynureninase: kynU (CHH17_19240).
5. 3-Hydroxyanthranilate => 2-Amino-3-carboxymuconate semialdehyde. 3-Hydroxyanthranilate + Oxygen <=> 2-Amino-3-carboxymuconate semialdehyde (R02665, EC 1.13.11.6). Catalysed by 3-hydroxyanthranilate 3,4-dioxygenase: CHH17_01195.
6. 2-Amino-3-carboxymuconate semialdehyde => 2-Aminomuconate semialdehyde. 2-Amino-3-carboxymuconate semialdehyde <=> 2-Aminomuconate semialdehyde + CO2 (R04323, EC 4.1.1.45). Catalysed by aminocarboxymuconate-semialdehyde decarboxylase: CHH17_04845.
7. 2-Aminomuconate semialdehyde => 2-Aminomuconate. 2-Aminomuconate semialdehyde + NAD+ + H2O <=> 2-Aminomuconate + H+ + NADH (R03889, EC 1.2.1.32). Catalysed by aminomuconate-semialdehyde/2-hydroxymuconate-6-semialdehyde dehydrogenase: CHH17_18090.

[Further reactions]
- 3-Hydroxyanthranilate => Cinnavalininate. 2 3-Hydroxyanthranilate + 4 Oxygen <=> Cinnavalininate + 2 Superoxide + 2 Hydrogen peroxide + 2 H+ (R02670, EC 1.11.1.21). Catalysed by catalase-peroxidase: katG (CHH17_08365).
- Indole-3-acetaldehyde => Indole-3-acetate. Indole-3-acetaldehyde + NAD+ + H2O <=> Indole-3-acetate + NADH + H+ (R02678, EC 1.2.1.3). Catalysed by aldehyde dehydrogenase (NAD+): CHH17_00720.
- L-Formylkynurenine => Formylanthranilate. L-Formylkynurenine + H2O <=> Formylanthranilate + L-Alanine (R03936, EC 3.7.1.3). Catalysed by kynureninase: kynU.
- L-Kynurenine => Anthranilate. L-Kynurenine + H2O <=> Anthranilate + L-Alanine (R00987, EC 3.7.1.3). Catalysed by kynureninase: kynU.
- 2-Oxoadipate => Glutaryl-CoA. 2-Oxoadipate + CoA + NAD+ <=> Glutaryl-CoA + CO2 + NADH + H+ (R01933, EC 1.2.1.-). Catalysed by dihydrolipoyl dehydrogenase: lpdA (CHH17_02600), lpdA (CHH17_05040), CHH17_09695; 2-oxoglutarate dehydrogenase E2 component (dihydrolipoamide succinyltransferase): CHH17_04635, CHH17_17570.
- Glutaryl-CoA => Crotonoyl-CoA. Glutaryl-CoA + Electron-transferring flavoprotein <=> Crotonoyl-CoA + Reduced electron-transferring flavoprotein + CO2 (R02488, EC 1.3.8.6). Catalysed by glutaryl-CoA dehydrogenase: CHH17_18185.
- Acetoacetyl-CoA => Acetyl-CoA. 2 Acetyl-CoA <=> CoA + Acetoacetyl-CoA (R00238, EC 2.3.1.9). Catalysed by acetyl-CoA C-acetyltransferase: CHH17_07525.
- 2-Aminomuconate => gamma-Oxalocrotonate. 2-Aminomuconate + H2O <=> gamma-Oxalocrotonate + Ammonia (R03887, EC 3.5.99.5). Catalysed by 2-aminomuconate deaminase: CHH17_16640.
- 5-Hydroxyindoleacetaldehyde => 5-Hydroxyindoleacetate. 5-Hydroxyindoleacetaldehyde + NAD+ + H2O <=> 5-Hydroxyindoleacetate + H+ + NADH (R04903, EC 1.2.1.3). Catalysed by aldehyde dehydrogenase (NAD+): CHH17_00720.
